Pathway: Alanine, aspartate and glutamate metabolism - Flavobacterium fluviale
KEGG pathway ffl00250
Organism: Flavobacterium fluviale (Prokaryotes > Bacteria > Bacteroidota > Flavobacterium)
The steps and any description are KEGG's general ones. This genome's genes are matched to them by orthology.
Class: Metabolism > Amino acid metabolism

Reactions
* L-Glutamate <=> Ammonia + 2-Oxoglutarate. L-Glutamate + NAD+ + H2O <=> 2-Oxoglutarate + Ammonia + NADH + H+ (R00243, EC 1.4.1.3). Catalysed by glutamate dehydrogenase (NAD(P)+): HYN86_17785.
* L-Glutamate <=> Ammonia + 2-Oxoglutarate. L-Glutamate + NADP+ + H2O <=> 2-Oxoglutarate + Ammonia + NADPH + H+ (R00248, EC 1.4.1.13, 1.4.1.3, 1.4.1.4). Catalysed by glutamate dehydrogenase (NAD(P)+): HYN86_17785; glutamate dehydrogenase (NADP+): HYN86_03240; glutamate synthase (NADPH) large chain: HYN86_10120; glutamate synthase (NADPH) small chain: gltD (HYN86_10115).
* L-Glutamine + 2-Oxoglutarate => L-Glutamate. 2 L-Glutamate + NADP+ <=> L-Glutamine + 2-Oxoglutarate + NADPH + H+ (R00114, EC 1.4.1.13). Catalysed by glutamate synthase (NADPH) large chain: HYN86_10120; glutamate synthase (NADPH) small chain: gltD.
* L-Glutamate => L-Glutamine. ATP + L-Glutamate + Ammonia <=> ADP + Orthophosphate + L-Glutamine (R00253, EC 6.3.1.2). Catalysed by glutamine synthetase: HYN86_10930, HYN86_10935.
* L-Glutamine => Ammonia + L-Glutamate. L-Glutamine + H2O <=> L-Glutamate + Ammonia (R00256, EC 6.3.5.5). Catalysed by carbamoyl-phosphate synthase large subunit: HYN86_00490; carbamoyl-phosphate synthase small subunit: HYN86_01825.
* L-Glutamine => Carbamoyl phosphate. 2 ATP + L-Glutamine + HCO3- + H2O <=> 2 ADP + Orthophosphate + L-Glutamate + Carbamoyl phosphate (R00575, EC 6.3.5.5). Catalysed by carbamoyl-phosphate synthase large subunit: HYN86_00490; carbamoyl-phosphate synthase small subunit: HYN86_01825.
* 2-Oxoglutaramate => 2-Oxoglutarate. 2-Oxoglutaramate + H2O <=> 2-Oxoglutarate + Ammonia (R00269, EC 3.5.1.3). Catalysed by omega-amidase: HYN86_03050.
* L-Glutamine => D-Glucosamine 6-phosphate. L-Glutamine + D-Fructose 6-phosphate <=> L-Glutamate + D-Glucosamine 6-phosphate (R00768, EC 2.6.1.16). Catalysed by glutamine---fructose-6-phosphate transaminase (isomerizing): glmS (HYN86_03750).
* L-Glutamine => 5-Phosphoribosylamine. 5-Phosphoribosylamine + Diphosphate + L-Glutamate <=> L-Glutamine + 5-Phospho-alpha-D-ribose 1-diphosphate + H2O (R01072, EC 2.4.2.14). Catalysed by amidophosphoribosyltransferase: HYN86_05180.
* (S)-1-Pyrroline-5-carboxylate <=> L-Glutamate. (S)-1-Pyrroline-5-carboxylate + NAD+ + 2 H2O <=> L-Glutamate + NADH + H+ (R00707, EC 1.2.1.88). Catalysed by 1-pyrroline-5-carboxylate dehydrogenase: pruA (HYN86_08225).
* (S)-1-Pyrroline-5-carboxylate <=> L-Glutamate. (S)-1-Pyrroline-5-carboxylate + NADP+ + 2 H2O <=> L-Glutamate + NADPH + H+ (R00708, EC 1.2.1.88). Catalysed by 1-pyrroline-5-carboxylate dehydrogenase: pruA.
* Pyruvate => L-Alanine. L-Alanine + NAD+ + H2O <=> Pyruvate + Ammonia + NADH + H+ (R00396, EC 1.4.1.1). Catalysed by alanine dehydrogenase: HYN86_14805, ald (HYN86_00085).
* 2-Oxosuccinamate => Oxaloacetate. 2-Oxosuccinamate + H2O <=> Oxaloacetate + Ammonia (R00348, EC 3.5.1.3). Catalysed by omega-amidase: HYN86_03050.
* L-Aspartate <=> Oxaloacetate. L-Aspartate + 2-Oxoglutarate <=> Oxaloacetate + L-Glutamate (R00355, EC 2.6.1.1). Catalysed by aspartate aminotransferase: HYN86_08205, HYN86_10615.
* L-Asparagine => L-Aspartate. L-Asparagine + H2O <=> L-Aspartate + Ammonia (R00485, EC 3.5.1.1). Catalysed by L-asparaginase: HYN86_05810.
* L-Aspartate => Fumarate. L-Aspartate <=> Fumarate + Ammonia (R00490, EC 4.3.1.1). Catalysed by aspartate ammonia-lyase: aspA (HYN86_12975).
* L-Aspartate <=> L-Asparagine. ATP + L-Aspartate + L-Glutamine + H2O <=> AMP + Diphosphate + L-Asparagine + L-Glutamate (R00578, EC 6.3.5.4). Catalysed by asparagine synthase (glutamine-hydrolysing): asnB (HYN86_10560), HYN86_10565.
* L-Aspartate => N6-(1,2-Dicarboxyethyl)-AMP. GTP + IMP + L-Aspartate <=> GDP + Orthophosphate + N6-(1,2-Dicarboxyethyl)-AMP (R01135, EC 6.3.4.4). Catalysed by adenylosuccinate synthase: HYN86_10420.
* N6-(1,2-Dicarboxyethyl)-AMP => Fumarate. N6-(1,2-Dicarboxyethyl)-AMP <=> Fumarate + AMP (R01083, EC 4.3.2.2). Catalysed by adenylosuccinate lyase: HYN86_20710.
* L-Aspartate => N-Carbamoyl-L-aspartate. Carbamoyl phosphate + L-Aspartate <=> Orthophosphate + N-Carbamoyl-L-aspartate (R01397, EC 2.1.3.2). Catalysed by aspartate carbamoyltransferase catalytic subunit: HYN86_18340.
* L-Aspartate => N-(L-Arginino)succinate. ATP + L-Citrulline + L-Aspartate <=> AMP + Diphosphate + N-(L-Arginino)succinate (R01954, EC 6.3.4.5). Catalysed by argininosuccinate synthase: HYN86_12835.
* N-(L-Arginino)succinate => Fumarate. N-(L-Arginino)succinate <=> Fumarate + L-Arginine (R01086, EC 4.3.2.1). Catalysed by argininosuccinate lyase: argH (HYN86_12875).
